ABRAXAS2: predicted functional interactions
Reactome functional interaction network. Organism: Homo sapiens.

ABRAXAS2 has a predicted functional interaction (classifier score) with PSMD14 (0.91).